Nicotinate and nicotinamide metabolism - Roseateles amylovorans
KEGG pathway roi00760
Organism: Roseateles amylovorans (Prokaryotes > Bacteria > Betaproteobacteria > Roseateles)
Derived from the reference map by orthology, which does not show that the pathway is active here.
Only part of this genome's gene assignments is listed here.
Class: Metabolism > Metabolism of cofactors and vitamins

NAD biosynthesis, aspartate => quinolinate => NAD (module M00115, partly present)
1) L-Aspartate => Iminoaspartate. L-Aspartate + Oxygen <=> Iminoaspartate + Hydrogen peroxide (R00481, EC 1.4.3.16). Catalysed by L-aspartate oxidase: nadB (N4261_08675).
2) Iminoaspartate => Quinolinate. Quinolinate + 2 H2O + Orthophosphate <=> Iminoaspartate + Glycerone phosphate (R04292, EC 2.5.1.72). Catalysed by quinolinate synthase: nadA (N4261_08685).
3) Quinolinate => Nicotinate D-ribonucleotide. Nicotinate D-ribonucleotide + Diphosphate + CO2 <=> Quinolinate + 5-Phospho-alpha-D-ribose 1-diphosphate (R03348, EC 2.4.2.19). Catalysed by nicotinate-nucleotide pyrophosphorylase (carboxylating): nadC (N4261_01405).
4) Nicotinate D-ribonucleotide <=> Deamino-NAD+. ATP + Nicotinate D-ribonucleotide <=> Diphosphate + Deamino-NAD+ (R03005, EC 2.7.7.1). Catalysed by bifunctional NMN adenylyltransferase/nudix hydrolase: N4261_05615.
5) Deamino-NAD+ => NAD+. ATP + Deamino-NAD+ + L-Glutamine + H2O <=> AMP + Diphosphate + NAD+ + L-Glutamate (R00257, EC 6.3.5.1). Catalysed by NAD+ synthase (glutamine-hydrolysing): N4261_05620, N4261_19190.

Further reactions
- Succinate semialdehyde => Succinate. Succinate semialdehyde + NAD+ + H2O <=> Succinate + NADH + H+ (R00713, EC 1.2.1.16). Catalysed by succinate-semialdehyde dehydrogenase / glutarate-semialdehyde dehydrogenase: N4261_07670.
- Succinate semialdehyde => Succinate. Succinate semialdehyde + NADP+ + H2O <=> Succinate + NADPH + H+ (R00714, EC 1.2.1.16, 1.2.1.79). Catalysed by succinate-semialdehyde dehydrogenase / glutarate-semialdehyde dehydrogenase: N4261_07670.
- Nicotinate D-ribonucleotide <=> Nicotinate. Nicotinate D-ribonucleotide + Diphosphate + ADP + Orthophosphate <=> Nicotinate + 5-Phospho-alpha-D-ribose 1-diphosphate + ATP + H2O + H+ (R01724, EC 6.3.4.21). Catalysed by nicotinate phosphoribosyltransferase: pncB (N4261_05625), pncB (N4261_05960).
- Nicotinate D-ribonucleotide => Nicotinate D-ribonucleoside. Nicotinate D-ribonucleotide + H2O <=> Nicotinate D-ribonucleoside + Orthophosphate (R03346, EC 3.1.3.5). Catalysed by 5'-nucleotidase: N4261_05085, N4261_11125; 5'/3'-nucleotidase: surE (N4261_15480).
- Nicotinate D-ribonucleoside <=> Nicotinate. Nicotinate D-ribonucleoside + Orthophosphate <=> Nicotinate + alpha-D-Ribose 1-phosphate + H+ (R02295, EC 2.4.2.1). Catalysed by purine-nucleoside phosphorylase: N4261_16505.
- Nicotinamide D-ribonucleotide <=> NAD+. ATP + Nicotinamide D-ribonucleotide <=> Diphosphate + NAD+ (R00137, EC 2.7.7.1). Catalysed by bifunctional NMN adenylyltransferase/nudix hydrolase: N4261_05615.
- NAD+ => NADP+. ATP + NAD+ <=> ADP + NADP+ (R00104, EC 2.7.1.23). Catalysed by NAD+ kinase: N4261_20930.
- NAD+ <=> NADP+. NADPH + NAD+ + H+ <=> NADP+ + NADH + H+ (R13176, EC 7.1.1.1). Catalysed by proton-translocating NAD(P)+ transhydrogenase subunit alpha: N4261_24870, N4261_24875; proton-translocating NAD(P)+ transhydrogenase subunit beta: N4261_24865.
- Nicotinamide D-ribonucleotide => Nicotinate D-ribonucleotide. Nicotinamide D-ribonucleotide + H2O <=> Nicotinate D-ribonucleotide + Ammonia (R02322, EC 3.5.1.42). Catalysed by nicotinamide-nucleotide amidase: N4261_24535.
- Nicotinamide D-ribonucleotide => Nicotinamide-beta-riboside. Nicotinamide D-ribonucleotide + H2O <=> Nicotinamide-beta-riboside + Orthophosphate (R02323, EC 3.1.3.5). Catalysed by 5'-nucleotidase: N4261_05085, N4261_11125; 5'/3'-nucleotidase: surE.
- Nicotinamide-beta-riboside <=> Nicotinamide. Nicotinamide-beta-riboside + Orthophosphate <=> Nicotinamide + alpha-D-Ribose 1-phosphate (R02294, EC 2.4.2.1). Catalysed by purine-nucleoside phosphorylase: N4261_16505.
